Pathway: Sulfur metabolism - Pseudomonas hormoni
KEGG pathway phom00920
Organism: Pseudomonas hormoni (Prokaryotes > Bacteria > other Gammaproteobacteria > Pseudomonas)
Projected from a reference pathway through KEGG orthologs, so not all of it need apply to this organism.
Only part of this genome's gene assignments is listed here.
Class: Metabolism > Energy metabolism

Sulfur is an essential element for life and the metabolism of organic sulfur compounds plays an important role in the global sulfur cycle. Sulfur occurs in various oxidation states ranging from +6 in sulfate to -2 in sulfide (H2S). Sulfate reduction can occur in both an energy consuming assimilatory pathway and an energy producing dissimilatory pathway. The assimilatory pathway, which is found in a wide range of organisms, produces reduced sulfur compounds for the biosynthesis of S-containing amino acids and does not lead to direct excretion of sulfide. In the dissimilatory pathway, which is restricted to obligatory anaerobic bacterial and archaeal lineages, sulfate (or sulfur) is the terminal electron acceptor of the respiratory chain producing large quantities of inorganic sulfide. Both pathways start from the activation of sulfate by reaction with ATP to form adenylyl sulfate (APS). In the assimilatory pathway APS is converted to 3'-phosphoadenylyl sulfate (PAPS) and then reduced to sulfite, and sulfite is further reduced to sulfide by the assimilatory sulfite reductase. In the dissimilatory pathway APS is directly reduced to sulfite, and sulfite is further reduced to sulfide by the dissimilatory sulfite reductase. The capacity for oxidation of sulfur is quite widespread among bacteria and archaea, comprising phototrophs and chemolithoautotrophs. The SOX (sulfur-oxidation) system is a well-known sulfur oxidation pathway and is found in both photosynthetic and non-photosynthetic sulfur-oxidizing bacteria. Green sulfur bacteria and purple sulfur bacteria carry out anoxygenic photosynthesis with reduced sulfur compounds such as sulfide and elemental sulfur, as well as thiosulfate (in some species with the SOX system), as the electron donor for photoautotrophic growth. In some chemolithoautotrophic sulfur oxidizers (such as Thiobacillus denitrificans), it has been suggested that dissimilatory sulfur reduction enzymes operate in the reverse direction, forming a sulfur oxidation pathway from sulfite to APS and then to sulfate.

Assimilatory sulfate reduction, sulfate => H2S (module M00176, complete in this genome)
1) Sulfate <=> Adenylyl sulfate. ATP + Sulfate <=> Diphosphate + Adenylyl sulfate (R00529, EC 2.7.7.4). Catalysed by bifunctional enzyme CysN/CysC: cysN (KJF94_01200); sulfate adenylyltransferase subunit 2: cysD (KJF94_01195).
2) Adenylyl sulfate => 3'-Phosphoadenylyl sulfate. ATP + Adenylyl sulfate <=> ADP + 3'-Phosphoadenylyl sulfate (R00509, EC 2.7.1.25). Catalysed by adenylylsulfate kinase: cysC (KJF94_27315); bifunctional enzyme CysN/CysC: cysN.
3) 3'-Phosphoadenylyl sulfate => Sulfite. Reaction R02021.
4) Sulfite <=> Hydrogen sulfide. Reaction R00858 or R00859.

Further reactions
3-(Methylthio)propanoyl-CoA => 3-(Methylthio)acryloyl-CoA. 3-(Methylthio)propanoyl-CoA + Acceptor <=> 3-(Methylthio)acryloyl-CoA + Reduced acceptor (R11130, EC 1.3.99.41). Catalysed by 3-(methylsulfanyl)propanoyl-CoA dehydrogenase: KJF94_11080, KJF94_24020.
Acrylic acid <=> Propenoyl-CoA (R13454). Catalysed by CoA transferase: KJF94_11195.
3'-Phosphoadenylyl sulfate => Adenylyl sulfate. 3'-Phosphoadenylyl sulfate + H2O <=> Adenylyl sulfate + Orthophosphate (R00508, EC 3.1.3.7). Catalysed by 3'(2'), 5'-bisphosphate nucleotidase: cysQ (KJF94_27815).
Thiosulfate => Sulfite. Thiosulfate + Cyanide ion <=> Sulfite + Thiocyanate (R01931, EC 2.8.1.1). Catalysed by thiosulfate sulfurtransferase: glpE (KJF94_23875).
Taurine => Sulfite. Taurine + 2-Oxoglutarate + Oxygen <=> Sulfite + Aminoacetaldehyde + Succinate + CO2 (R05320, EC 1.14.11.17). Catalysed by taurine dioxygenase: tauD (KJF94_27665).
Alkanesulfonate => Sulfite. Alkanesulfonate + Reduced FMN + Oxygen <=> Aldehyde + FMN + Sulfite + H2O (R07210, EC 1.14.14.5). Catalysed by FMN reductase: msuE (KJF94_17420), ssuE (KJF94_25175); alkanesulfonate monooxygenase: ssuD (KJF94_17425), ssuD (KJF94_25165).
Dimethyl sulfone => Methanesulfonic acid. Dimethyl sulfone + 2 Reduced FMN + 2 Oxygen <=> Methanesulfonic acid + Formaldehyde + 2 FMN + 2 H2O (R10203, EC 1.14.14.35). Catalysed by dimethylsulfone monooxygenase: sfnG (KJF94_11840).
Methanesulfonic acid => Sulfite. Methanesulfonic acid + Reduced FMN + Oxygen <=> FMN + Sulfite + H2O + Formaldehyde (R10206, EC 1.14.14.34, 1.14.14.5). Catalysed by FMN reductase: msuE, ssuE; alkanesulfonate monooxygenase: ssuD.

Other genes on the map
cysT (KJF94_27465): sulfate/thiosulfate transport system permease protein [K02046]
cysW (KJF94_27470): sulfate/thiosulfate transport system permease protein [K02047]
tauB (KJF94_27675): taurine transport system ATP-binding protein [K10831; EC 7.6.2.7]
tauA (KJF94_25195): taurine transport system substrate-binding protein [K15551]
tauA (KJF94_27680): taurine transport system substrate-binding protein [K15551]
tauC (KJF94_27670): taurine transport system permease protein [K15552]
KJF94_09500: ABC transporter permease [K15554]

Modules complete in this genome
Assimilatory sulfate reduction, sulfate => H2S (M00176)
